Organism: Crassaminicella thermophila. Proteins placed by automatic annotation (unreviewed entries).

Sub-pathway: 5-aminolevulinate from L-glutamyl-tRNA(Glu)
Step 1 of 2: glutamyl-tRNA reductase (EC 1.2.1.70). Genes: hemA (FQB35_05230, A0A5C0SD53)
  (S)-4-amino-5-oxopentanoate + tRNA(Glu) + NADP(+) = L-glutamyl-tRNA(Glu) + NADPH + H(+) [RHEA:12344]
Step 2 of 2: glutamate-1-semialdehyde 2,1-aminomutase (EC 5.4.3.8). Genes: hemL (FQB35_05270, A0A5C0SEV1)
  (S)-4-amino-5-oxopentanoate = 5-aminolevulinate [RHEA:14265]

Sub-pathway: coproporphyrinogen-III from 5-aminolevulinate
Step 1 of 4: porphobilinogen synthase (EC 4.2.1.24). Genes: hemB (FQB35_05265, A0A5C0SB91)
  2 5-aminolevulinate = porphobilinogen + 2 H2O + H(+) [RHEA:24064]

Pathway: protoporphyrin-IX biosynthesis (porphyrin-containing compound metabolism) in Crassaminicella thermophila.
